L-methionine biosynthesis via salvage pathway in Roseomonas mucosa

Class: Amino-acid biosynthesis. Proteins placed by automatic annotation (unreviewed entries).

Sub-pathway: S-methyl-5-thio-alpha-D-ribose 1-phosphate from S-methyl-5'-thioadenosine (phosphorylase route)
Step 1 of 1: S-methyl-5'-thioadenosine phosphorylase (EC 2.4.2.28). Genes: mtnP (APZ41_014810, A0A1S8D3T5)
  S-methyl-5'-thioadenosine + phosphate = 5-(methylsulfanyl)-alpha-D-ribose 1-phosphate + adenine [RHEA:11852]

Sub-pathway: L-methionine from S-methyl-5-thio-alpha-D-ribose 1-phosphate
Step 1 of 6: S-methyl-5-thioribose-1-phosphate isomerase (EC 5.3.1.23). Genes: mtnA (APZ41_006820, A0A1S8D7X1)
  5-(methylsulfanyl)-alpha-D-ribose 1-phosphate = 5-(methylsulfanyl)-D-ribulose 1-phosphate [RHEA:19989]
  5-deoxy-alpha-D-ribose 1-phosphate = 5-deoxy-D-ribulose 1-phosphate [RHEA:61296]
Step 2 of 6: methylthioribulose 1-phosphate dehydratase (EC 4.2.1.109). Genes: mtnB (APZ41_008445, A0A1S8D7Z8)
  5-(methylsulfanyl)-D-ribulose 1-phosphate = 5-methylsulfanyl-2,3-dioxopentyl phosphate + H2O [RHEA:15549]
Step 3 of 6: acireductone synthase (EC 3.1.3.77). Genes: mtnC (APZ41_008435, A0A1S8D5L0)
  5-methylsulfanyl-2,3-dioxopentyl phosphate + H2O = 1,2-dihydroxy-5-(methylsulfanyl)pent-1-en-3-one + phosphate [RHEA:21700]
Step 5 of 6: acireductone dioxygenase (Fe(2+)-requiring) (EC 1.13.11.54); acireductone dioxygenase (Ni(2+)-requiring) (EC 1.13.11.53). Genes: mtnD (APZ41_008440, A0A1S8D756)
  1,2-dihydroxy-5-(methylsulfanyl)pent-1-en-3-one + O2 = 4-methylsulfanyl-2-oxobutanoate + formate + 2 H(+) [RHEA:24504]
  1,2-dihydroxy-5-(methylsulfanyl)pent-1-en-3-one + O2 = 3-(methylsulfanyl)propanoate + CO + formate + 2 H(+) [RHEA:14161]
